# Fatty acid elongation - Plasmodium yoelii
KEGG pathway pyo00062
Organism: Plasmodium yoelii (Eukaryotes > Protists > Alveolates > Apicomplexans)
The steps and any description are KEGG's general ones. This genome's genes are matched to them by orthology.
Class: Metabolism > Lipid metabolism

## Reactions
- Malonyl-CoA + Very-long-chain acyl-CoA => Very-long-chain 3-oxoacyl-CoA. Very-long-chain acyl-CoA + Malonyl-CoA <=> Very-long-chain 3-oxoacyl-CoA + CO2 + CoA (R10825, EC 2.3.1.199). Catalysed by elongation of very long chain fatty acids protein 6: PY17X_0205700; elongation of very long chain fatty acids protein 4: PY17X_0106200.
- Very-long-chain 3-oxoacyl-CoA => Very-long-chain (3R)-3-hydroxyacyl-CoA. Very-long-chain (3R)-3-hydroxyacyl-CoA + NADP+ <=> Very-long-chain 3-oxoacyl-CoA + NADPH + H+ (R10826, EC 1.1.1.330). Catalysed by 17beta-estradiol 17-dehydrogenase / very-long-chain 3-oxoacyl-CoA reductase: PY17X_0523800.
- Very-long-chain (3R)-3-hydroxyacyl-CoA => Very-long-chain trans-2,3-dehydroacyl-CoA. Very-long-chain (3R)-3-hydroxyacyl-CoA <=> Very-long-chain trans-2,3-dehydroacyl-CoA + H2O (R10827, EC 4.2.1.134). Catalysed by very-long-chain (3R)-3-hydroxyacyl-CoA dehydratase: PY17X_1351400.
- Very-long-chain trans-2,3-dehydroacyl-CoA => Long-chain acyl-CoA. Very-long-chain acyl-CoA + NADP+ <=> Very-long-chain trans-2,3-dehydroacyl-CoA + NADPH + H+ (R10828, EC 1.3.1.93). Catalysed by very-long-chain enoyl-CoA reductase: PY17X_0914200.

## Modules complete in this genome
- Fatty acid elongation in endoplasmic reticulum (M00415)
